Organism: Actinidia chinensis
Source: MapMan bin assignment (PLAZA 5.0)

Genes assigned to this bin (2):
- Actinidia00883
- Actinidia38207

MapMan bin: Coenzyme metabolism > chlorophyll metabolism > chlorophyll biosynthesis > Mg-protoporphyrin IX monomethylester cyclase complex > catalytic component CRD1
Identifier: 7.13.1.3.1
Parent bin: Coenzyme metabolism > chlorophyll metabolism > chlorophyll biosynthesis > Mg-protoporphyrin IX monomethylester cyclase complex
